A KEGG organism pathway
Organism: Streptomyces violaceoruber (Prokaryotes > Bacteria > Actinomycetota > Streptomyces)
Derived from the reference map by orthology, which does not show that the pathway is active here.

Reactions:
  Decaprenol phosphate + UDP-N-acetyl-D-glucosamine => GlcNAc-pyrophosphoryldecaprenol. UDP-N-acetyl-D-glucosamine + Decaprenol phosphate <=> UMP + GlcNAc-pyrophosphoryldecaprenol (R12075, EC 2.7.8.35). Catalysed by UDP-GlcNAc:undecaprenyl-phosphate/decaprenyl-phosphate GlcNAc-1-phosphate transferase: B1H20_25190.

Other genes on the map:
  B1H20_02380: coagulation factor 5/8 type domain-containing protein [K16648; EC 2.4.2.-]

Name of this pathway: Arabinogalactan biosynthesis - Mycobacterium - Streptomyces violaceoruber
KEGG pathway svu00572
Class: Metabolism > Glycan biosynthesis and metabolism

Just like lipoarabinomannan (map00571), arabinogalactan (AG) is a major heteropolysaccharide found on the mycobacterium cell wall. AG consists of a linear galactan chain of galactofuranosyl (Galf) residues covalently connected to peptidoglycan (PG), with branches of three similar arabinan chains comprising arabinofuranosyl (Araf) residues. The non-reducing ends of arabinans are often covalently attached to the long fatty acids of mycolic acids. Thus, the covalently linked network of PG and mycolylated AG, termed the mycolyl-arabinogalactan-peptidoglycan (mAGP) complex, forms an exceptionally robust cell wall and provides a permeability barrier to antibiotics.
